Organism: Homo sapiens

Components:
1. C1orf115 (Required for drug-induced death protein 1, UniProt Q9H7X2)
2. BEX1 (Protein BEX1, UniProt Q9HBH7)
3. SMYD2 (N-lysine methyltransferase SMYD2, UniProt Q9NRG4)

hu.MAP: huMAP3_11981.1
Evidence: machine learning method evidence used in automatic assertion (ECO:0008004)

Complex: Predicted complex BEX1-C1orf115-SMYD2
Complex Portal accession: CPX-16038